Organism: Fragaria vesca
Source: MapMan bin assignment (PLAZA 5.0)

CAF1 complex (6):
FvH4_1g07500 FvH4_1g24150 FvH4_2g01180 FvH4_6g00081 FvH4_6g33340 FvH4_7g08380

FACT complex (3):
FvH4_1g19730, FvH4_6g08280, FvH4_6g49210

HIRA complex (4):
FvH4_7g01610, FvH4_2g35140, FvH4_2g27830, FvH4_3g24580

Subgroup 4 (1):
FvH4_4g26330

Subgroup 5 (1):
FvH4_1g14490

Subgroup 6 (21):
FvH4_6g30051, FvH4_7g30720, FvH4_6g00310, FvH4_6g24290, FvH4_5g10060, FvH4_6g30060, FvH4_5g10050, FvH4_6g33650, FvH4_1g07740, FvH4_2g33010, FvH4_6g33640, FvH4_5g31310, FvH4_6g33710, FvH4_2g32980, FvH4_4g08240, FvH4_6g30063, FvH4_3g35820, FvH4_6g47360, FvH4_4g31040, FvH4_2g32990, FvH4_3g06070

Subgroup 7 (2):
FvH4_6g48871, FvH4_5g15130

MapMan bin: Chromatin organisation > histone chaperone activities
Identifier: 12.2
Parent bin: Chromatin organisation
Child terms with annotated genes: Chromatin organisation > histone chaperone activities > CAF1 histone chaperone complex (6); Chromatin organisation > histone chaperone activities > FACT histone chaperone complex (3); Chromatin organisation > histone chaperone activities > HIRA histone chaperone complex (4); Chromatin organisation > histone chaperone activities > histone chaperone (ASF1) (1); Chromatin organisation > histone chaperone activities > histone chaperone (NASP) (1); Chromatin organisation > histone chaperone activities > histone chaperone (NAP) (21); Chromatin organisation > histone chaperone activities > histone chaperone (NRP) (2)
